stellatic acid biosynthesis in Penicillium italicum
Subsystem of Pitalicum (Penicillium-GEMs), a genome-scale metabolic model of Penicillium italicum. It holds 4 reactions.
The model file names no subsystems; reactions are grouped by the subsystem or pathway that their identifiers have in BiGG, VMH, KEGG or MetaCyc, so a group may be only a fragment of its pathway.

1. no name ENZRXN-24325
   geranylfarnesyl diphosphate → stellata-2,6,19-triene + diphosphate  (CCO-CYTOSOL)
   Genes: unknown gene

2. no name ENZRXN-24326
   oxygen + stellata-2,6,19-triene + H+ + NADPH → stellatic alcohol + H2O + NADP+  (CCO-CYTOSOL)
   Genes: unknown gene

3. no name ENZRXN-24327
   NADPH + oxygen + stellatic alcohol + H+ → NADP+ + stellatic aldehyde + 2 H2O  (CCO-CYTOSOL)
   Genes: unknown gene

4. no name ENZRXN-24328
   NADPH + stellatic aldehyde + oxygen + H+ → H+ + H2O + stellatate + NADP+  (CCO-CYTOSOL)
   Genes: unknown gene